Hexose metabolism in Dibothriocephalus latus

Class: Carbohydrate metabolism. Proteins placed by automatic annotation (unreviewed entries).

Member: aldose 1-epimerase (EC 5.1.3.3). Genes: DILT_LOCUS4715 (A0A3P7KWC4)
  alpha-D-glucose = beta-D-glucose [RHEA:10264]
  alpha-D-galactose = beta-D-galactose [RHEA:28675]
Member: hexokinase (EC 2.7.1.1); glucokinase (EC 2.7.1.2). Genes: DILT_LOCUS3365 (A0A3P6TU52), DILT_LOCUS6796 (A0A3P7L0I3), DILT_LOCUS9700 (A0A3P7NZ54), DILT_LOCUS9503 (A0A3P7NZM6)
  D-glucose + ATP = D-glucose 6-phosphate + ADP + H(+) [RHEA:17825]
  a D-hexose + ATP = a D-hexose 6-phosphate + ADP + H(+) [RHEA:22740]
  D-fructose + ATP = D-fructose 6-phosphate + ADP + H(+) [RHEA:16125]
